GPN1
Organism: Homo sapiens

Predicted complexes listed under this subunit:
MYZAP, GPN1 [hu.MAP2]
RPAP1, GPN2, GPN1 [hu.MAP2]
MYZAP, RPRD1A, COA1, GPN1 [hu.MAP2]
CUTA, FKBP15, CDK19, GPN1, MYEF2 [Havugimana2012]